# Teichoic acid biosynthesis - Mannheimia sp. USDA-ARS-USMARC-1261
KEGG pathway mvr00552
Organism: Mannheimia sp. USDA-ARS-USMARC-1261 (Prokaryotes > Bacteria > other Gammaproteobacteria > Mannheimia)
Genes are placed on KEGG's reference pathway by orthology. The organism may not use every step.
Class: Metabolism > Glycan biosynthesis and metabolism

## Reactions
* UDP-N-acetyl-D-glucosamine + di-trans,poly-cis-Undecaprenyl phosphate => N-Acetyl-alpha-D-glucosaminyl-diphospho-ditrans,octacis-undecaprenol. UDP-N-acetyl-D-glucosamine + di-trans,poly-cis-Undecaprenyl phosphate <=> N-Acetyl-alpha-D-glucosaminyl-diphospho-ditrans,octacis-undecaprenol + UMP (R12859, EC 2.7.8.33). Catalysed by UDP-GlcNAc:undecaprenyl-phosphate/decaprenyl-phosphate GlcNAc-1-phosphate transferase: X781_2130.
